A/V-type ATP synthase in Desulfurococcus amylolyticus 1221n

Genome GCF_000020905.1 (Crenarchaeota); 5 of 8 orthologous groups present.

- NtpA, Archaeal/vacuolar-type H+-ATPase catalytic subunit A/Vma1 (COG1155; EC 7.1.2.2): DKAM_RS04750 (WP_012608664.1, 584 aa)
- NtpB, Archaeal/vacuolar-type H+-ATPase subunit B/Vma2 (COG1156; EC 7.1.2.2): DKAM_RS04755 (WP_012608665.1, 467 aa)
- NtpI, Archaeal/vacuolar-type H+-ATPase subunit I/STV1 (COG1269; EC 7.1.2.2): DKAM_RS04725 (WP_012608659.1, 657 aa)
- NtpE, Archaeal/vacuolar-type H+-ATPase subunit E/Vma4 (COG1390; EC 7.1.2.2): DKAM_RS04735 (WP_012608661.1, 191 aa)
- NtpD, Archaeal/vacuolar-type H+-ATPase subunit D/Vma8 (COG1394; EC 7.1.2.2): DKAM_RS04710 (WP_012608656.1, 204 aa)
Not found in this genome: NtpF (COG1436), NtpC (COG1527), NtpH (COG2811)
